EMBL GEMs Tropicimonas sediminicola DSM 29339: Transport
Organism: Tropicimonas sediminicola DSM 29339
69 reactions and 104 genes.
The model file names no subsystems; reactions are grouped by the subsystem or pathway that their identifiers have in BiGG, VMH, KEGG or MetaCyc, so a group may be only a fragment of its pathway.

- 3'-AMP [extracellular space] + H+ [extracellular space] <-> H+ [cytosol] + 3'-AMP [cytosol]. 3  AMP transport inout via proton symport, no gene assigned.
- 3'-cmp [extracellular space] + H+ [extracellular space] <-> H+ [cytosol] + 3'-cmp [cytosol]. 3  CMP transport in via proton symport, no gene assigned.
- 3'-GMP [extracellular space] + H+ [extracellular space] <-> H+ [cytosol] + 3'-GMP [cytosol]. Guanosine 3  phsophate transport inout via proton symport, no gene assigned.
- 3'-UMP [extracellular space] + H+ [extracellular space] <-> H+ [cytosol] + 3'-UMP [cytosol]. 3  UMP transport in via proton symport, no gene assigned.
- 4-Aminobenzoate [extracellular space] <-> 4-Aminobenzoate [cytosol]. 4 aminobenzoate extracellular to cytosol, no gene assigned.
- R R 2 3 Butanediol [cytosol] <-> R R 2 3 Butanediol [extracellular space]. R R  butanediol transport, no gene assigned.
- ATP [cytosol] + Calcium [cytosol] + H2O [cytosol] -> ADP [cytosol] + H+ [cytosol] + Phosphate [cytosol] + Calcium [extracellular space]. Calcium efflux  via ABC system (EC 3.6.3, 3.6.3.8), encoded by WP_089230918.1.
- Cadmium [cytosol] + H+ [extracellular space] + Potassium [extracellular space] -> H+ [cytosol] + Potassium [cytosol] + Cadmium [extracellular space]. Cadminum transport out via antiport, no gene assigned.
- ATP [cytosol] + H2O [cytosol] + Choline [extracellular space] -> ADP [cytosol] + Choline [cytosol] + H+ [cytosol] + Phosphate [cytosol]. Choline transport via ABC system, encoded by WP_089234903.1 and WP_089234904.1 and WP_089234905.1 and WP_089234906.1.
- ATP [cytosol] + Cu2+ [cytosol] + H2O [cytosol] -> ADP [cytosol] + H+ [cytosol] + Phosphate [cytosol] + Cu2+ [extracellular space]. Copper export via ATPase (EC 3.6.3.4), encoded by WP_089234141.1.
- H+ [extracellular space] + Diacetyl [cytosol] -> H+ [cytosol] + Diacetyl [extracellular space]. Diacetyl transport out via proton antiport, no gene assigned.
- D-Alanine [extracellular space] + H+ [extracellular space] <-> D-Alanine [cytosol] + H+ [cytosol]. D-alanine transport via proton symport, encoded by WP_089233459.1 or WP_089235336.1.
- Dodecanoate (n-C12:0) [periplasm] + H+ [periplasm] -> Dodecanoate (n-C12:0) [cytosol] + H+ [cytosol]. Dodecanoate transport via proton symport, encoded by WP_089235266.1.
- H+ [extracellular space] + Dextrin [extracellular space] -> H+ [cytosol] + Dextrin [cytosol]. Dextrin transport in via proton symport, no gene assigned.
- ATP [cytosol] + H2O [cytosol] + Cys-Gly [extracellular space] -> ADP [cytosol] + Cys-Gly [cytosol] + H+ [cytosol] + Phosphate [cytosol]. Dipeptide transport via ABC system  cgly, encoded by WP_089230539.1 and WP_089230540.1 and WP_089231600.1 and WP_089232946.1.
- H+ [extracellular space] + D-Serine [extracellular space] <-> H+ [cytosol] + D-Serine [cytosol]. D-serine transport via proton symport, encoded by WP_089235336.1.
- 1-deoxy-D-xylulose [extracellular space] <-> 1-deoxy-D-xylulose [periplasm]. 1-deoxy-d-xyluose transport, no gene assigned.
- ATP [cytosol] + H2O [cytosol] + Fe2+ [extracellular space] -> ADP [cytosol] + Fe2+ [cytosol] + H+ [cytosol] + Phosphate [cytosol]. Iron (II) transport via ABC system, encoded by WP_089233379.1 or WP_089233977.1 or (WP_089233379.1 and WP_089233584.1).
- Phosphoenolpyruvate [cytosol] + D-Fructose [extracellular space] -> D-Fructose 1-phosphate [cytosol] + Pyruvate [cytosol]. D-fructose transport via PEP:Pyr PTS, encoded by WP_089234718.1.
- D-Galactonate [extracellular space] + H+ [extracellular space] <-> D-Galactonate [cytosol] + H+ [cytosol]. D-galactonate transport via proton symport, reversible, no gene assigned.
- H+ [extracellular space] + D Galactarate [extracellular space] -> H+ [cytosol] + D Galactarate [cytosol]. Galactarate transport in via proton symport, no gene assigned.
- Phosphoenolpyruvate [cytosol] + Galactitol [extracellular space] -> Galactitol 1-phosphate [cytosol] + Pyruvate [cytosol]. Galactitol transport via PEP:Pyr PTS, no gene assigned.
- ATP [cytosol] + H2O [cytosol] + D-Glucose [extracellular space] -> ADP [cytosol] + D-Glucose [cytosol] + H+ [cytosol] + Phosphate [cytosol]. D-glucose transport via ABC system (EC 3.6.3.17), encoded by WP_089230646.1 and WP_089234840.1 and WP_089234994.1.
- ATP [cytosol] + H2O [cytosol] + L-Glutamate [extracellular space] -> ADP [cytosol] + L-Glutamate [cytosol] + H+ [cytosol] + Phosphate [cytosol]. L-glutamate transport via ABC system (EC 3.6.3.21), encoded by WP_089230843.1 and WP_089234383.1.
- ATP [cytosol] + H2O [cytosol] + Glycine [periplasm] -> ADP [cytosol] + Glycine [cytosol] + H+ [cytosol] + Phosphate [cytosol]. Glycine transport via ABC system, encoded by (WP_089233428.1 and WP_089233429.1 and WP_089233430.1 and WP_089233431.1) or (WP_089233989.1 and WP_089233990.1 and WP_089233992.1 and WP_089233993.1 and WP_089235541.1).
- ATP [cytosol] + H2O [cytosol] + Glycine betaine [extracellular space] -> ADP [cytosol] + Glycine betaine [cytosol] + H+ [cytosol] + Phosphate [cytosol]. Glycine betaine transport via ABC system, encoded by WP_089234903.1 and WP_089234904.1 and WP_089234905.1 and WP_089234906.1.
- Glycine betaine [extracellular space] + H+ [extracellular space] <-> Glycine betaine [cytosol] + H+ [cytosol]. Glycine betaine transport via proton symport, reversible, encoded by WP_089231659.1.
- ATP [cytosol] + H2O [cytosol] + Glycerol 3-phosphate [extracellular space] -> ADP [cytosol] + Glycerol 3-phosphate [cytosol] + H+ [cytosol] + Phosphate [cytosol]. Sn-Glycerol 3-phosphate transport via ABC system (EC 3.6.3.20), encoded by WP_089233127.1 and WP_089233385.1 and WP_089233386.1 and WP_089233585.1.
- H+ [periplasm] + Hexadecanoate (n-C16:0) [periplasm] -> H+ [cytosol] + Hexadecanoate (n-C16:0) [cytosol]. Hexadecanoate transport via proton symport, encoded by WP_089230856.1.
- ATP [cytosol] + H2O [cytosol] + Hexanesulfonate [extracellular space] -> ADP [cytosol] + H+ [cytosol] + Phosphate [cytosol] + Hexanesulfonate [cytosol]. Hexanesulfonate transport via ABC system, no gene assigned.
- H+ [extracellular space] + Myo-Inositol [extracellular space] <-> H+ [cytosol] + Myo-Inositol [cytosol]. Inositol transport in via proton symport, encoded by WP_089231755.1.
- Potassium [extracellular space] -> Potassium [cytosol]. Potassium transport via uniport (facilitated diffusion), encoded by WP_089235165.1.
- ATP [cytosol] + H2O [cytosol] + Lactose [extracellular space] -> ADP [cytosol] + H+ [cytosol] + Lactose [cytosol] + Phosphate [cytosol]. Lactose transport via ABC system (import), encoded by WP_089234835.1 and WP_089234935.1 and WP_089235003.1.
- L-Lysine [cytosol] + H+ [extracellular space] -> H+ [cytosol] + L-Lysine [extracellular space]. L lysine transport out via proton antiport reversible, encoded by WP_089233304.1.
- H+ [extracellular space] + D-Malate [extracellular space] -> H+ [cytosol] + D-Malate [cytosol]. D malate transport in via proton symport, no gene assigned.
- ATP [cytosol] + H2O [cytosol] + Maltose [extracellular space] -> ADP [cytosol] + H+ [cytosol] + Maltose [cytosol] + Phosphate [cytosol]. Maltose transport via ABC system (EC 3.6.3.19), encoded by WP_089230646.1 and WP_089234840.1 and WP_089234994.1.
- ATP [cytosol] + H2O [cytosol] + Maltoheptaose [extracellular space] -> ADP [cytosol] + H+ [cytosol] + Maltoheptaose [cytosol] + Phosphate [cytosol]. MALTHPabc, encoded by WP_089230646.1 and WP_089234840.1 and WP_089234994.1.
- Magnesium [extracellular space] -> Magnesium [cytosol]. Magnesium transport in/out via permease (no H+), encoded by WP_089234276.1 or WP_089234449.1.
- ATP [cytosol] + H2O [cytosol] + Mn2+ [extracellular space] -> ADP [cytosol] + H+ [cytosol] + Mn2+ [cytosol] + Phosphate [cytosol]. Manganese transport via ABC system (EC 3.6.3.35), encoded by WP_089232627.1 and WP_089232628.1 and WP_089232629.1 and WP_089232630.1.
- 4 H+ [cytosol] + Sodium [cytosol] + Nicotinamide adenine dinucleotide - reduced [cytosol] + Ubiquinone-8 [cytosol] -> Nicotinamide adenine dinucleotide [cytosol] + Ubiquinol-8 [cytosol] + 3 H+ [periplasm] + Sodium [periplasm]. NADH: quinone oxidoreductas, NQR-type, encoded by WP_089232006.1 and WP_089232007.1 and WP_089232008.1 and WP_089232009.1 and WP_089232010.1 and WP_089232570.1.
- H+ [periplasm] + Ammonium [periplasm] -> H+ [cytosol] + Ammonium [cytosol]. Ammonia ireversible transport (periplasm), encoded by WP_089233547.1.
- ATP [cytosol] + H2O [cytosol] + Nickel [extracellular space] -> ADP [cytosol] + H+ [cytosol] + Nickel [cytosol] + Phosphate [cytosol]. Nickel transport via ABC system (EC 3.6.3.24), no gene assigned.
- Nitrite [cytosol] + Nitrate [extracellular space] -> Nitrate [cytosol] + Nitrite [extracellular space]. Nitrate transport in via nitrite antiport, encoded by WP_089232389.1.
- H+ [periplasm] + Undecaprenyl diphosphate galactose-rhamnose-mannose-abequose-acetyl [cytosol] -> H+ [cytosol] + Undecaprenyl diphosphate galactose-rhamnose-mannose-abequose-acetyl [periplasm]. O-antigen unit (O5) translocase, no gene assigned.
- Undecaprenyl diphosphate galactose-rhamnose-mannose-abequose-acetyl [periplasm] -> Undecaprenyl diphosphate galactose-rhamnose-mannose-abequose-acetyl [extracellular space]. O-antigen unit (O5) translocase, no gene assigned.
- H+ [periplasm] + Octadecanoate (n-C18:0) [periplasm] -> H+ [cytosol] + Octadecanoate (n-C18:0) [cytosol]. Octadecanoate transport via proton symport, no gene assigned.
- H+ [periplasm] + Octadecenoate (n-C18:1) [periplasm] -> H+ [cytosol] + Octadecenoate (n-C18:1) [cytosol]. Octadecenoate transport via proton symport, no gene assigned.
- Phthiocerol dimycocerosate A (Mtb) [cytosol] -> Phthiocerol dimycocerosate A (Mtb) [extracellular space]. Pdima translocase, no gene assigned.
- ATP [cytosol] + H2O [cytosol] + Phosphate [extracellular space] -> ADP [cytosol] + H+ [cytosol] + 2 Phosphate [cytosol]. Phosphate transport via ABC system (EC 3.6.3.27), encoded by WP_089234008.1 or (WP_089234005.1 and WP_089234006.1 and WP_089234007.1 and WP_089234008.1).
- 3 Sodium [extracellular space] + Phosphate [extracellular space] -> 3 Sodium [cytosol] + Phosphate [cytosol]. Phosphate transport in/out via three Na+ symporter, encoded by WP_089231765.1.
- ATP [cytosol] + H2O [cytosol] + Putrescine [extracellular space] -> ADP [cytosol] + H+ [cytosol] + Phosphate [cytosol] + Putrescine [cytosol]. Putrescine transport via ABC system (EC 3.6.3.31), encoded by (WP_089231161.1 and WP_089234133.1 and WP_089234134.1 and WP_089234223.1) or (WP_089232235.1 and WP_089232236.1 and WP_089232237.1 and WP_089232238.1) or (WP_089234133.1 and WP_089234134.1 and WP_089234223.1 and WP_089234880.1) or (WP_089234405.1 and WP_089234406.1 and WP_089234407.1 and WP_089234408.1).
- H+ [extracellular space] + Raffinose [extracellular space] -> H+ [cytosol] + Raffinose [cytosol]. Raffinose transport in via proton symport, no gene assigned.
- ATP [cytosol] + H2O [cytosol] + D-Ribose [extracellular space] -> ADP [cytosol] + H+ [cytosol] + Phosphate [cytosol] + D-Ribose [cytosol]. D-ribose transport via ABC system (EC 3.6.3.17), encoded by (WP_089230646.1 and WP_089234840.1 and WP_089234994.1) or (WP_089234900.1 and WP_089234901.1 and WP_089234902.1 and WP_089234942.1).
- ATP [cytosol] + H2O [cytosol] + L-Serine [periplasm] -> ADP [cytosol] + H+ [cytosol] + Phosphate [cytosol] + L-Serine [cytosol]. L-serine transport via ABC system (periplasm), encoded by WP_089233989.1 and WP_089233990.1 and WP_089233992.1 and WP_089233993.1 and WP_089235541.1.
- H+ [extracellular space] + Sulfate [extracellular space] -> H+ [cytosol] + Sulfate [cytosol]. Sulfate transport in via proton symport, encoded by WP_089230635.1 or WP_089233335.1 or WP_089234444.1.
- ATP [cytosol] + H2O [cytosol] + Spermidine [extracellular space] -> ADP [cytosol] + H+ [cytosol] + Phosphate [cytosol] + Spermidine [cytosol]. Spermidine transport via ABC system (EC 3.6.3.31), encoded by (WP_089231161.1 and WP_089234133.1 and WP_089234134.1 and WP_089234223.1) or (WP_089232235.1 and WP_089232236.1 and WP_089232237.1 and WP_089232238.1) or (WP_089234133.1 and WP_089234134.1 and WP_089234223.1 and WP_089234880.1).
- Sulfur [extracellular space] <-> Sulfur [cytosol]. Sulfur diffusion, spontaneous (no gene).
- ATP [cytosol] + H2O [cytosol] + Sucrose [periplasm] -> ADP [cytosol] + H+ [cytosol] + Phosphate [cytosol] + Sucrose [cytosol]. Sucrose ABC transporter (periplasm), encoded by WP_089231213.1 and WP_089234191.1 and WP_089234192.1 and WP_089234193.1.
- ATP [cytosol] + H2O [cytosol] + Sulfate [extracellular space] -> ADP [cytosol] + H+ [cytosol] + Phosphate [cytosol] + Sulfate [cytosol]. Sulfate transport via ABC system (EC 3.6.3.25), encoded by WP_089230635.1.
- Succinate [cytosol] + L-tartrate [extracellular space] <-> L-tartrate [cytosol] + Succinate [extracellular space]. Tartrate/succinate antiporter, no gene assigned.
- ATP [cytosol] + H2O [cytosol] + Taurine [extracellular space] -> ADP [cytosol] + H+ [cytosol] + Phosphate [cytosol] + Taurine [cytosol]. Taurine transport via ABC system (EC 3.6.3.36), encoded by WP_089233400.1 and WP_089233401.1 and WP_089233402.1.
- ATP [cytosol] + H2O [cytosol] + Thiamin [extracellular space] -> ADP [cytosol] + H+ [cytosol] + Phosphate [cytosol] + Thiamin [cytosol]. Thiamine transport via ABC system, encoded by WP_089234770.1 and WP_089234771.1 and WP_089234772.1.
- ATP [cytosol] + H2O [cytosol] + Trehalose [extracellular space] -> ADP [cytosol] + H+ [cytosol] + Phosphate [cytosol] + Trehalose [cytosol]. Trehalose  transport via ABC system, encoded by WP_089230646.1 and WP_089234840.1 and WP_089234994.1.
- ATP [cytosol] + H2O [cytosol] + Thiosulfate [extracellular space] -> ADP [cytosol] + H+ [cytosol] + Phosphate [cytosol] + Thiosulfate [cytosol]. Thiosulfate transport via ABC system (EC 3.6.3.25), encoded by WP_089230635.1.
- H+ [periplasm] + Tetradecanoate (n-C14:0) [periplasm] -> H+ [cytosol] + Tetradecanoate (n-C14:0) [cytosol]. Tetradecanoate transport via proton symport, encoded by WP_089235266.1.
- H+ [extracellular space] + Xanthine [extracellular space] -> H+ [cytosol] + Xanthine [cytosol]. Xanthine transport in via proton symport, encoded by WP_089230892.1.
- ATP [cytosol] + H2O [cytosol] + D-Xylose [extracellular space] -> ADP [cytosol] + H+ [cytosol] + Phosphate [cytosol] + D-Xylose [cytosol]. D-xylose transport via ABC system, encoded by (WP_089230646.1 and WP_089234840.1 and WP_089234994.1) or (WP_089232378.1 and WP_089232384.1 and WP_089232385.1) or (WP_089233136.1 and WP_089233926.1 and WP_089234956.1) or (WP_089231073.1 and WP_089231075.1 and WP_089231077.1 and WP_089231600.1 and WP_089231601.1).
- Formate [extracellular space] + H+ [extracellular space] -> Formate [cytosol] + H+ [cytosol]. Formate transport in via proton symport, encoded by WP_089232282.1.
- Formate [cytosol] -> Formate [extracellular space]. Formate transport via diffusion, encoded by WP_089232282.1.